Chorismate biosynthesis in Jeotgalibacillus alimentarius

Class: Metabolic intermediate biosynthesis. Proteins placed by automatic annotation (unreviewed entries).

Sub-pathway: chorismate from D-erythrose 4-phosphate and phosphoenolpyruvate
Step 2 of 7: 3-dehydroquinate synthase (EC 4.2.3.4). Genes: aroB (KP77_21410, A0A0C2RFH2)
  7-phospho-2-dehydro-3-deoxy-D-arabino-heptonate = 3-dehydroquinate + phosphate [RHEA:21968]
Step 3 of 7: 3-dehydroquinate dehydratase (EC 4.2.1.10). Genes: aroQ (KP77_22830, A0A0C2VW49)
  3-dehydroquinate = 3-dehydroshikimate + H2O [RHEA:21096]
Step 4 of 7: shikimate dehydrogenase (NADP(+)) (EC 1.1.1.25). Genes: aroE (KP77_03780, A0A0C2VX11)
  shikimate + NADP(+) = 3-dehydroshikimate + NADPH + H(+) [RHEA:17737]
Step 5 of 7: shikimate kinase (EC 2.7.1.71). Genes: aroK (KP77_22960, A0A0C2S3I5)
  shikimate + ATP = 3-phosphoshikimate + ADP + H(+) [RHEA:13121]
Step 6 of 7: 3-phosphoshikimate 1-carboxyvinyltransferase (EC 2.5.1.19). Genes: aroA (KP77_21370, A0A0C2VWZ8)
  3-phosphoshikimate + phosphoenolpyruvate = 5-O-(1-carboxyvinyl)-3-phosphoshikimate + phosphate [RHEA:21256]
Step 7 of 7: chorismate synthase (EC 4.2.3.5). Genes: aroC (KP77_21420, A0A0C2VX06)
  5-O-(1-carboxyvinyl)-3-phosphoshikimate = chorismate + phosphate [RHEA:21020]
